Organism: Streptomyces bathyalis. Proteins placed by automatic annotation (unreviewed entries).

Sub-pathway: L-serine from 3-phospho-D-glycerate
Step 1 of 3: phosphoglycerate dehydrogenase (EC 1.1.1.95); 2-oxoglutarate reductase (EC 1.1.1.399). Genes: G4Z16_08305 (A0A7T1WQ53)
  (2R)-3-phosphoglycerate + NAD(+) = 3-phosphooxypyruvate + NADH + H(+) [RHEA:12641]
  (R)-2-hydroxyglutarate + NAD(+) = 2-oxoglutarate + NADH + H(+) [RHEA:49612]
Step 2 of 3: phosphoserine transaminase (EC 2.6.1.52). Genes: serC (G4Z16_19485, A0A7T1T891)
  O-phospho-L-serine + 2-oxoglutarate = 3-phosphooxypyruvate + L-glutamate [RHEA:14329]
  4-(phosphooxy)-L-threonine + 2-oxoglutarate = (R)-3-hydroxy-2-oxo-4-phosphooxybutanoate + L-glutamate [RHEA:16573]
Step 3 of 3: phosphoserine phosphatase (EC 3.1.3.3). Genes: serB (G4Z16_27475, A0A7T1WUT2)
  O-phospho-L-serine + H2O = L-serine + phosphate [RHEA:21208]
  O-phospho-D-serine + H2O = D-serine + phosphate [RHEA:24873]

Pathway: L-serine biosynthesis (amino-acid biosynthesis) in Streptomyces bathyalis.
